thiazole biosynthesis III (eukaryotes)

Organism: Tarenaya hassleriana
Source: SpiderflowerCyc enzyme list, placed on PMN pathways by enzyme name (computationally predicted pathway/genome database)

Identifier: PWY-6909
Pathway class: Thiazole Biosynthesis
Part of: superpathway of thiamine diphosphate biosynthesis III (eukaryotes)
Linked pathways: 4-methyl-5-(2-phosphooxyethyl)thiazole -> thiamine diphosphate biosynthesis IV (eukaryotes)
Evidence in the reference record: experimental
References: PMID 8790291, 18652458, 22031445

Summary (from the reference record of this pathway):
General Background Thiamin diphosphate, also known as vitamin B1, is known to play a fundamental role in energy metabolism. It is an essential cofactor for a variety of enzymes such as transketolase, pyruvate dehydrogenase, pyruvate decarboxylase, and α-ketoglutarate dehydrogenase [PMID 15326535]. Its discovery followed from the original early research on the anti-beriberi factor found in rice bran. Beriberi, a neurological disease, was particularly prevalent in Asia, where the refining of rice resulted in the removal of the thiamin-containing husk. Thiamin is synthesized de novo by microorganisms, plants and some lower eukaryotes (e.g. Plasmodium), but not by higher eukaryotes, which must obtain it through their diet. About This Pathway Thiamin phosphate is formed by the coupling of two moieties, the pyrimidine 4-amino-2-methyl-5-(diphosphomethyl)pyrimidine and the thiazole 4-methyl-5-(2-phosphooxyethyl)thiazole, which are produced by two different pathways. This pathway describes the formation of the thiazole moiety in eukaryotes. Genetic studies in Saccharomyces cerevisiae have demonstrated that THI4 is the only gene required for thiamin thiazole formation [PMID 7941734]. The donor of the sulfur incorporated in adenylated thiazole was elusive for a long time. It has been shown that THI4 promotes a very unusual chemical reaction in which it acts as a co-substrate and supplies the sulfur through an iron-dependent transfer from an internal cysteine amino acid residue (Cys-205) to the reaction product. The reaction converts Cys-205 to 2-aminoprop-2-enoate and renders THI4 inactive. Hence, THI4 represents a single-turnover (suicide) enzyme [PMID 22031445]. Insofar THI4 resembles another single-turnover enzyme, i.e. 4-amino-2-methyl-5-phosphomethylpyrimidine synthase (THI5) which is involved in the pyrimidine moiety formation in Saccharomyces cerevisiae (see 4-amino-2-methyl-5-diphosphomethylpyrimidine biosynthesis (yeast)). The protein, overexpressed in Escherichia coli, copurified with its product (adenylated thiazole) and two additional adenylated intermediates that shed light on its complex mechanism [PMID 18652458]. Similarly, in the plant Arabidopsis thaliana the multifunctional protein THI1 is sufficient for thiazole production. While it has been shown that NAD and glycine are substrates for the enzyme, the exact source of sulfur for THI1 is still not known. The THI1 protein localizes to the chloroplasts, suggesting that this part of the pathway occurs in this organelle [PMID 11575719, 18048325, 17174261, 18332905]. However, THI1 can also localize to the mitochondria [PMID 11575719], and the downstream TPK1 and TPK2 enzymes are both cytosolic in Arabidopsis [PMID 17611796], suggesting that intermediates in the vitamin B1 biosynthesis pathway may need to be transported out of organelles for thiamine diphosphate synthesis to be completed.

Reaction steps:
1. glycine + a [protein]-L-cysteine + NAD+ => 2-carboxylate-4-methyl-5-beta-(ethyl adenosine 5-diphosphate) thiazole + nicotinamide + a [protein]-2-aminoprop-2-enoate + 3 H2O + 2 H+ (EC 2.4.2.60; RXNQT-4300)
   enzyme: thiazole synthase (eucaryotic), encoded by LOC104817652
2. 2-carboxylate-4-methyl-5-beta-(ethyl adenosine 5-diphosphate) thiazole + H2O => AMP + 4-methyl-5-(2-phosphooxyethyl)thiazole + CO2 + H+ (RXNQT-4301)
   enzyme: 4-methyl-5-(2-phosphonooxyethyl)thiazole synthase, encoded by LOC104817652

Genes (1): LOC104817652
